Galactose metabolism in Hoeflea sp. IMCC20628
Subsystem of KBase model GCF_001011155.1, a genome-scale metabolic model of Hoeflea sp. IMCC20628. It holds 9 reactions and 9 genes.
The model file names no subsystems; reactions are grouped by the subsystem or pathway that their identifiers have in BiGG, VMH, KEGG or MetaCyc, so a group may be only a fragment of its pathway.

reaction | equation | compartment | EC | gene rule | PMID
rxn02314_c0: ATP:D-tagatose-6-phosphate 1-phosphotransferase | ATP + D-Tagatose 6-phosphate <-> ADP + H+ + D-Tagatose 1,6-biphosphate | cytosol | 2.7.1.11, 2.7.1.144, 2.7.1.56 | IMCC20628_RS07225 | -
rxn02173_c0: D-Galactonate hydro-lyase | D-Galactonate -> H2O + 2-Dehydro-3-deoxy-D-galactonate | cytosol | 4.2.1.6 | IMCC20628_RS23385 | -
rxn02429_c0: ATP:2-dehydro-3-deoxy-galactonokinase | ATP + 2-Dehydro-3-deoxy-D-galactonate <-> ADP + H+ + 2-Dehydro-3-deoxy-D-galactonate 6-phosphate | cytosol | 2.7.1.178, 2.7.1.58 | IMCC20628_RS14820 | -
rxn00783_c0: 2-dehydro-3-deoxy-D-galactonate-6-phosphate D-glyceraldehyde-3-phosphate-lyase (pyruvate-forming) | 2-Dehydro-3-deoxy-D-galactonate 6-phosphate <-> Pyruvate + Glyceraldehyde3-phosphate | cytosol | 4.1.2.21, 4.1.2.55 | IMCC20628_RS14825 | -
rxn00214_c0: UDPglucose 4-epimerase | UDP-glucose <-> UDP-galactose | cytosol | 5.1.3.2 | IMCC20628_RS09320 and IMCC20628_RS02155 and IMCC20628_RS16110 and IMCC20628_RS14365 | -
rxn02596_c0: a-galactosidase (stachyose) | H2O + Stachyose -> Galactose + Melitose | cytosol | 3.2.1.22 | IMCC20628_RS14810 | -
rxn00817_c0: melibiose galactohydrolase | H2O + Melibiose <-> D-Glucose + Galactose | cytosol | 3.2.1.22 | IMCC20628_RS14810 | -
rxn00818_c0: Raffinose galactohydrolase | H2O + Melitose -> Sucrose + Galactose | cytosol | 3.2.1.22 | IMCC20628_RS14810 | -
rxn03838_c0: rxn03838 | H2O + Manninotriose -> Galactose + Melibiose | cytosol | 3.2.1.22 | IMCC20628_RS14810 | -